IMP biosynthesis via de novo pathway in Gloeomargarita lithophora Alchichica-D10

Class: Purine metabolism. Proteins placed by automatic annotation (unreviewed entries).

Sub-pathway: IMP from 5-formamido-1-(5-phospho-D-ribosyl)imidazole-4-carboxamide
Step 1 of 1: IMP cyclohydrolase (EC 3.5.4.10); phosphoribosylaminoimidazolecarboxamide formyltransferase (EC 2.1.2.3). Genes: purH (GlitD10_1265, A0A1J0ACD9)
  IMP + H2O = 5-formamido-1-(5-phospho-D-ribosyl)imidazole-4-carboxamide [RHEA:18445]
  (6R)-10-formyltetrahydrofolate + 5-amino-1-(5-phospho-beta-D-ribosyl)imidazole-4-carboxamide = 5-formamido-1-(5-phospho-D-ribosyl)imidazole-4-carboxamide + (6S)-5,6,7,8-tetrahydrofolate [RHEA:22192]

Sub-pathway: N(1)-(5-phospho-D-ribosyl)glycinamide from 5-phospho-alpha-D-ribose 1-diphosphate
Step 1 of 2: amidophosphoribosyltransferase (EC 2.4.2.14). Genes: purF (GlitD10_1921, A0A1J0AEB0)
  5-phospho-beta-D-ribosylamine + L-glutamate + diphosphate = 5-phospho-alpha-D-ribose 1-diphosphate + L-glutamine + H2O [RHEA:14905]
Step 2 of 2: phosphoribosylamine--glycine ligase (EC 6.3.4.13). Genes: purD (GlitD10_2897, A0A1J0AH21)
  5-phospho-beta-D-ribosylamine + glycine + ATP = N(1)-(5-phospho-beta-D-ribosyl)glycinamide + ADP + phosphate + H(+) [RHEA:17453]

Sub-pathway: N(2)-formyl-N(1)-(5-phospho-D-ribosyl)glycinamide from N(1)-(5-phospho-D-ribosyl)glycinamide (10-formyl THF route)
Step 1 of 1: phosphoribosylglycinamide formyltransferase 1 (EC 2.1.2.2). Genes: purN (GlitD10_0022, A0A1J0A8S5)
  N(1)-(5-phospho-beta-D-ribosyl)glycinamide + (6R)-10-formyltetrahydrofolate = N(2)-formyl-N(1)-(5-phospho-beta-D-ribosyl)glycinamide + (6S)-5,6,7,8-tetrahydrofolate + H(+) [RHEA:15053]

Sub-pathway: 5-amino-1-(5-phospho-D-ribosyl)imidazole from N(2)-formyl-N(1)-(5-phospho-D-ribosyl)glycinamide
Step 1 of 2: phosphoribosylformylglycinamidine synthase (EC 6.3.5.3). Genes: purL-2 (GlitD10_0740, A0A1J0AAU8), purL-3 (GlitD10_1476, A0A1J0ACX9)
  N(2)-formyl-N(1)-(5-phospho-beta-D-ribosyl)glycinamide + L-glutamine + ATP + H2O = 2-formamido-N(1)-(5-O-phospho-beta-D-ribosyl)acetamidine + L-glutamate + ADP + phosphate + H(+) [RHEA:17129]
Step 1 of 2: phosphoribosylformylglycinamidine synthase (EC 6.3.5.3); glutaminase (EC 3.5.1.2). Genes: purL-1 (GlitD10_0739, A0A1J0AAW7)
  N(2)-formyl-N(1)-(5-phospho-beta-D-ribosyl)glycinamide + L-glutamine + ATP + H2O = 2-formamido-N(1)-(5-O-phospho-beta-D-ribosyl)acetamidine + L-glutamate + ADP + phosphate + H(+) [RHEA:17129]
  L-glutamine + H2O = L-glutamate + NH4(+) [RHEA:15889]
Step 2 of 2: phosphoribosylformylglycinamidine cyclo-ligase (EC 6.3.3.1). Genes: purM (GlitD10_0904, A0A1J0ABB6)
  2-formamido-N(1)-(5-O-phospho-beta-D-ribosyl)acetamidine + ATP = 5-amino-1-(5-phospho-beta-D-ribosyl)imidazole + ADP + phosphate + H(+) [RHEA:23032]

Sub-pathway: 5-amino-1-(5-phospho-D-ribosyl)imidazole-4-carboxylate from 5-amino-1-(5-phospho-D-ribosyl)imidazole (N5-CAIR route)
Step 2 of 2: 5-(carboxyamino)imidazole ribonucleotide mutase (EC 5.4.99.18). Genes: purE (GlitD10_1482, A0A1J0ACZ0)
  5-carboxyamino-1-(5-phospho-D-ribosyl)imidazole + H(+) = 5-amino-1-(5-phospho-D-ribosyl)imidazole-4-carboxylate [RHEA:13193]

Sub-pathway: 5-amino-1-(5-phospho-D-ribosyl)imidazole-4-carboxamide from 5-amino-1-(5-phospho-D-ribosyl)imidazole-4-carboxylate
Step 1 of 2: phosphoribosylaminoimidazolesuccinocarboxamide synthase (EC 6.3.2.6). Genes: purC (GlitD10_1474, A0A1J0ACY3)
  5-amino-1-(5-phospho-D-ribosyl)imidazole-4-carboxylate + L-aspartate + ATP = (2S)-2-[5-amino-1-(5-phospho-beta-D-ribosyl)imidazole-4-carboxamido]succinate + ADP + phosphate + 2 H(+) [RHEA:22628]
Step 2 of 2: adenylosuccinate lyase (EC 4.3.2.2). Genes: purB (GlitD10_1247, A0A1J0ACC1)
  (2S)-2-[5-amino-1-(5-phospho-beta-D-ribosyl)imidazole-4-carboxamido]succinate = 5-amino-1-(5-phospho-beta-D-ribosyl)imidazole-4-carboxamide + fumarate [RHEA:23920]
  N(6)-(1,2-dicarboxyethyl)-AMP = fumarate + AMP [RHEA:16853]

Sub-pathway: formate from 10-formyl-5,6,7,8-tetrahydrofolate
Step 1 of 1: formyltetrahydrofolate deformylase (EC 3.5.1.10). Genes: purU (GlitD10_0989, A0A1J0ABJ7)
  (6R)-10-formyltetrahydrofolate + H2O = (6S)-5,6,7,8-tetrahydrofolate + formate + H(+) [RHEA:19833]
